EMBL GEMs Yangia pacifica DSM 26894: Polyprenyl Metabolism
Organism: Yangia pacifica DSM 26894
3 reactions and 2 genes.
The model file names no subsystems; reactions are grouped by the subsystem or pathway that their identifiers have in BiGG, VMH, KEGG or MetaCyc, so a group may be only a fragment of its pathway.

- Farnesyl diphosphate + 7 Isopentenyl diphosphate -> 7 Diphosphate + All trans Decaprenyl diphosphate in the cytosol. Decaprenyl synthase (EC 2.5.1.91), encoded by WP_092421466.1.
- Isopentenyl diphosphate + All trans Decaprenyl diphosphate -> Diphosphate + Undecaprenyl diphosphate in the cytosol. Undecaprenyl-diphosphate synthase, encoded by WP_092421466.1.
- 2-C-methyl-D-erythritol 2,4-cyclodiphosphate + H+ -> 1-hydroxy-2-methyl-2-(E)-butenyl 4-diphosphate + H2O in the cytosol. 2C-methyl-D-erythritol 2,4 cyclodiphosphate dehydratase, encoded by WP_092428599.1.